Organism: Marinobacterium iners DSM 11526. Proteins placed by automatic annotation (unreviewed entries).

Sub-pathway: XMP from IMP
Step 1 of 1: IMP dehydrogenase (EC 1.1.1.205). Genes: guaB (SAMN02745729_105123, A0A1H4CSA3)
  IMP + NAD(+) + H2O = XMP + NADH + H(+) [RHEA:11708]

Pathway: XMP biosynthesis via de novo pathway (purine metabolism) in Marinobacterium iners DSM 11526.
